# Arginine biosynthesis - Spiroplasma ixodetis
KEGG pathway sixo00220
Organism: Spiroplasma ixodetis (Prokaryotes > Bacteria > Mycoplasmatota > Spiroplasma)
Genes are placed on KEGG's reference pathway by orthology. The organism may not use every step.
Only part of this genome's gene assignments is listed here.
Class: Metabolism > Amino acid metabolism

Reactions
  Carbamoyl phosphate => L-Citrulline. Carbamoyl phosphate + L-Ornithine <=> Orthophosphate + L-Citrulline (R01398, EC 2.1.3.3). Catalysed by ornithine carbamoyltransferase: arcB (SHM_26600).
